ecModel (Yeast-Species-GEMs, ec_Lachancea_thermotolerans_GEM): Glycerolipid metabolism (part 5 of 5)
Organism: Lachancea thermotolerans
572 reactions and 27 genes.

reaction | equation | compartment | EC | gene rule | PMID
diacylglycerol acyltransferase (1-16:1, 2-16:1, 3-16:0), lipid particle | palmitoyl-CoA + diglyceride (1-16:1, 2-16:1) => CoA + triglyceride (1-16:1, 2-16:1, 3-16:0) | lipid particle | 2.3.1.20, 2.3.1.22 | C5DF03_LACTC | -
TAG lipase (1-16:1, 2-16:1, 3-16:0), lipid particle (arm) | triglyceride (1-16:1, 2-16:1, 3-16:0) + H2O => pmet_r_3268 | lipid particle | - | C5DIF8_LACTC or C5DJP9_LACTC or C5DDA2_LACTC | -
TAG lipase (1-16:1, 2-16:1, 3-16:0), lipid particle (No1) | 0.00015579 prot_C5DIF8 [cytoplasm] + pmet_r_3268 [lipid particle] => H+ [lipid particle] + palmitate [lipid particle] + diglyceride (1-16:1, 2-16:1) [lipid particle] | several | - | C5DIF8_LACTC | -
diacylglycerol acyltransferase (1-16:1, 2-16:1, 3-16:1), lipid particle | palmitoleoyl-CoA(4-) + diglyceride (1-16:1, 2-16:1) => CoA + triglyceride (1-16:1, 2-16:1, 3-16:1) | lipid particle | 2.3.1.20, 2.3.1.22 | C5DF03_LACTC | -
TAG lipase (1-16:1, 2-16:1, 3-16:1), lipid particle (arm) | triglyceride (1-16:1, 2-16:1, 3-16:1) + H2O => pmet_r_3269 | lipid particle | - | C5DIF8_LACTC or C5DJP9_LACTC or C5DDA2_LACTC | -
TAG lipase (1-16:1, 2-16:1, 3-16:1), lipid particle (No1) | 0.00015579 prot_C5DIF8 [cytoplasm] + pmet_r_3269 [lipid particle] => H+ [lipid particle] + palmitoleate [lipid particle] + diglyceride (1-16:1, 2-16:1) [lipid particle] | several | - | C5DIF8_LACTC | -
diacylglycerol acyltransferase (1-16:1, 2-16:1, 3-18:0), lipid particle | stearoyl-CoA + diglyceride (1-16:1, 2-16:1) => CoA + triglyceride (1-16:1, 2-16:1, 3-18:0) | lipid particle | 2.3.1.20, 2.3.1.22 | C5DF03_LACTC | -
TAG lipase (1-16:1, 2-16:1, 3-18:0), lipid particle (arm) | triglyceride (1-16:1, 2-16:1, 3-18:0) + H2O => pmet_r_3270 | lipid particle | - | C5DIF8_LACTC or C5DJP9_LACTC or C5DDA2_LACTC | -
TAG lipase (1-16:1, 2-16:1, 3-18:0), lipid particle (No1) | 0.00015579 prot_C5DIF8 [cytoplasm] + pmet_r_3270 [lipid particle] => H+ [lipid particle] + stearate [lipid particle] + diglyceride (1-16:1, 2-16:1) [lipid particle] | several | - | C5DIF8_LACTC | -
diacylglycerol acyltransferase (1-16:1, 2-16:1, 3-18:1), lipid particle | oleoyl-CoA + diglyceride (1-16:1, 2-16:1) => CoA + triglyceride (1-16:1, 2-16:1, 3-18:1) | lipid particle | 2.3.1.20, 2.3.1.22 | C5DF03_LACTC | -
TAG lipase (1-16:1, 2-16:1, 3-18:1), lipid particle (arm) | triglyceride (1-16:1, 2-16:1, 3-18:1) + H2O => pmet_r_3271 | lipid particle | - | C5DIF8_LACTC or C5DJP9_LACTC or C5DDA2_LACTC | -
TAG lipase (1-16:1, 2-16:1, 3-18:1), lipid particle (No1) | 0.00015579 prot_C5DIF8 [cytoplasm] + pmet_r_3271 [lipid particle] => H+ [lipid particle] + oleate [lipid particle] + diglyceride (1-16:1, 2-16:1) [lipid particle] | several | - | C5DIF8_LACTC | -
DAG lipase (1-16:1, 2-16:1), lipid particle | diglyceride (1-16:1, 2-16:1) + H2O => H+ + palmitoleate + 1-monoglyceride (16:1) | lipid particle | 3.1.1.3 | C5DBZ6_LACTC or C5DDA2_LACTC | -
MAG lipase (1-16:1), lipid particle | H2O + 1-monoglyceride (16:1) => H+ + palmitoleate + glycerol | lipid particle | 3.1.1.23 | C5DGJ2_LACTC | -
TAG lipase (1-16:1, 2-16:1, 3-18:1), lipid particle (No2) | 0.00015579 prot_C5DJP9 [cytoplasm] + pmet_r_3271 [lipid particle] => H+ [lipid particle] + oleate [lipid particle] + diglyceride (1-16:1, 2-16:1) [lipid particle] | several | - | C5DJP9_LACTC | -
TAG lipase (1-16:1, 2-16:1, 3-18:1), lipid particle (No3) | 0.00015579 prot_C5DDA2 [cytoplasm] + pmet_r_3271 [lipid particle] => H+ [lipid particle] + oleate [lipid particle] + diglyceride (1-16:1, 2-16:1) [lipid particle] | several | - | C5DDA2_LACTC | -
TAG lipase (1-16:1, 2-16:1, 3-18:0), lipid particle (No2) | 0.00015579 prot_C5DJP9 [cytoplasm] + pmet_r_3270 [lipid particle] => H+ [lipid particle] + stearate [lipid particle] + diglyceride (1-16:1, 2-16:1) [lipid particle] | several | - | C5DJP9_LACTC | -
TAG lipase (1-16:1, 2-16:1, 3-18:0), lipid particle (No3) | 0.00015579 prot_C5DDA2 [cytoplasm] + pmet_r_3270 [lipid particle] => H+ [lipid particle] + stearate [lipid particle] + diglyceride (1-16:1, 2-16:1) [lipid particle] | several | - | C5DDA2_LACTC | -
TAG lipase (1-16:1, 2-16:1, 3-16:1), lipid particle (No2) | 0.00015579 prot_C5DJP9 [cytoplasm] + pmet_r_3269 [lipid particle] => H+ [lipid particle] + palmitoleate [lipid particle] + diglyceride (1-16:1, 2-16:1) [lipid particle] | several | - | C5DJP9_LACTC | -
TAG lipase (1-16:1, 2-16:1, 3-16:1), lipid particle (No3) | 0.00015579 prot_C5DDA2 [cytoplasm] + pmet_r_3269 [lipid particle] => H+ [lipid particle] + palmitoleate [lipid particle] + diglyceride (1-16:1, 2-16:1) [lipid particle] | several | - | C5DDA2_LACTC | -
TAG lipase (1-16:1, 2-16:1, 3-16:0), lipid particle (No2) | 0.00015579 prot_C5DJP9 [cytoplasm] + pmet_r_3268 [lipid particle] => H+ [lipid particle] + palmitate [lipid particle] + diglyceride (1-16:1, 2-16:1) [lipid particle] | several | - | C5DJP9_LACTC | -
TAG lipase (1-16:1, 2-16:1, 3-16:0), lipid particle (No3) | 0.00015579 prot_C5DDA2 [cytoplasm] + pmet_r_3268 [lipid particle] => H+ [lipid particle] + palmitate [lipid particle] + diglyceride (1-16:1, 2-16:1) [lipid particle] | several | - | C5DDA2_LACTC | -
diacylglycerol acyltransferase (1-16:1, 2-18:1, 3-16:0), lipid particle | palmitoyl-CoA + diglyceride (1-16:1, 2-18:1) => CoA + triglyceride (1-16:1, 2-18:1, 3-16:0) | lipid particle | 2.3.1.20, 2.3.1.22 | C5DF03_LACTC | -
TAG lipase (1-16:1, 2-18:1, 3-16:0), lipid particle (arm) | triglyceride (1-16:1, 2-18:1, 3-16:0) + H2O => pmet_r_3284 | lipid particle | - | C5DIF8_LACTC or C5DJP9_LACTC or C5DDA2_LACTC | -
TAG lipase (1-16:1, 2-18:1, 3-16:0), lipid particle (No1) | 0.00015579 prot_C5DIF8 [cytoplasm] + pmet_r_3284 [lipid particle] => H+ [lipid particle] + palmitate [lipid particle] + diglyceride (1-16:1, 2-18:1) [lipid particle] | several | - | C5DIF8_LACTC | -
diacylglycerol acyltransferase (1-16:1, 2-18:1, 3-16:1), lipid particle | palmitoleoyl-CoA(4-) + diglyceride (1-16:1, 2-18:1) => CoA + triglyceride (1-16:1, 2-18:1, 3-16:1) | lipid particle | 2.3.1.20, 2.3.1.22 | C5DF03_LACTC | -
TAG lipase (1-16:1, 2-18:1, 3-16:1), lipid particle (arm) | triglyceride (1-16:1, 2-18:1, 3-16:1) + H2O => pmet_r_3285 | lipid particle | - | C5DIF8_LACTC or C5DJP9_LACTC or C5DDA2_LACTC | -
TAG lipase (1-16:1, 2-18:1, 3-16:1), lipid particle (No1) | 0.00015579 prot_C5DIF8 [cytoplasm] + pmet_r_3285 [lipid particle] => H+ [lipid particle] + palmitoleate [lipid particle] + diglyceride (1-16:1, 2-18:1) [lipid particle] | several | - | C5DIF8_LACTC | -
diacylglycerol acyltransferase (1-16:1, 2-18:1, 3-18:0), lipid particle | stearoyl-CoA + diglyceride (1-16:1, 2-18:1) => CoA + triglyceride (1-16:1, 2-18:1, 3-18:0) | lipid particle | 2.3.1.20, 2.3.1.22 | C5DF03_LACTC | -
TAG lipase (1-16:1, 2-18:1, 3-18:0), lipid particle (arm) | triglyceride (1-16:1, 2-18:1, 3-18:0) + H2O => pmet_r_3286 | lipid particle | - | C5DIF8_LACTC or C5DJP9_LACTC or C5DDA2_LACTC | -
TAG lipase (1-16:1, 2-18:1, 3-18:0), lipid particle (No1) | 0.00015579 prot_C5DIF8 [cytoplasm] + pmet_r_3286 [lipid particle] => H+ [lipid particle] + stearate [lipid particle] + diglyceride (1-16:1, 2-18:1) [lipid particle] | several | - | C5DIF8_LACTC | -
diacylglycerol acyltransferase (1-16:1, 2-18:1, 3-18:1), lipid particle | oleoyl-CoA + diglyceride (1-16:1, 2-18:1) => CoA + triglyceride (1-16:1, 2-18:1, 3-18:1) | lipid particle | 2.3.1.20, 2.3.1.22 | C5DF03_LACTC | -
TAG lipase (1-16:1, 2-18:1, 3-18:1), lipid particle (arm) | triglyceride (1-16:1, 2-18:1, 3-18:1) + H2O => pmet_r_3287 | lipid particle | - | C5DIF8_LACTC or C5DJP9_LACTC or C5DDA2_LACTC | -
TAG lipase (1-16:1, 2-18:1, 3-18:1), lipid particle (No1) | 0.00015579 prot_C5DIF8 [cytoplasm] + pmet_r_3287 [lipid particle] => H+ [lipid particle] + oleate [lipid particle] + diglyceride (1-16:1, 2-18:1) [lipid particle] | several | - | C5DIF8_LACTC | -
DAG lipase (1-16:1, 2-18:1), lipid particle | diglyceride (1-16:1, 2-18:1) + H2O => H+ + oleate + 1-monoglyceride (16:1) | lipid particle | 3.1.1.3 | C5DDA2_LACTC | -
TAG lipase (1-16:1, 2-18:1, 3-18:1), lipid particle (No2) | 0.00015579 prot_C5DJP9 [cytoplasm] + pmet_r_3287 [lipid particle] => H+ [lipid particle] + oleate [lipid particle] + diglyceride (1-16:1, 2-18:1) [lipid particle] | several | - | C5DJP9_LACTC | -
TAG lipase (1-16:1, 2-18:1, 3-18:1), lipid particle (No3) | 0.00015579 prot_C5DDA2 [cytoplasm] + pmet_r_3287 [lipid particle] => H+ [lipid particle] + oleate [lipid particle] + diglyceride (1-16:1, 2-18:1) [lipid particle] | several | - | C5DDA2_LACTC | -
TAG lipase (1-16:1, 2-18:1, 3-18:0), lipid particle (No2) | 0.00015579 prot_C5DJP9 [cytoplasm] + pmet_r_3286 [lipid particle] => H+ [lipid particle] + stearate [lipid particle] + diglyceride (1-16:1, 2-18:1) [lipid particle] | several | - | C5DJP9_LACTC | -
TAG lipase (1-16:1, 2-18:1, 3-18:0), lipid particle (No3) | 0.00015579 prot_C5DDA2 [cytoplasm] + pmet_r_3286 [lipid particle] => H+ [lipid particle] + stearate [lipid particle] + diglyceride (1-16:1, 2-18:1) [lipid particle] | several | - | C5DDA2_LACTC | -
TAG lipase (1-16:1, 2-18:1, 3-16:1), lipid particle (No2) | 0.00015579 prot_C5DJP9 [cytoplasm] + pmet_r_3285 [lipid particle] => H+ [lipid particle] + palmitoleate [lipid particle] + diglyceride (1-16:1, 2-18:1) [lipid particle] | several | - | C5DJP9_LACTC | -
TAG lipase (1-16:1, 2-18:1, 3-16:1), lipid particle (No3) | 0.00015579 prot_C5DDA2 [cytoplasm] + pmet_r_3285 [lipid particle] => H+ [lipid particle] + palmitoleate [lipid particle] + diglyceride (1-16:1, 2-18:1) [lipid particle] | several | - | C5DDA2_LACTC | -
TAG lipase (1-16:1, 2-18:1, 3-16:0), lipid particle (No2) | 0.00015579 prot_C5DJP9 [cytoplasm] + pmet_r_3284 [lipid particle] => H+ [lipid particle] + palmitate [lipid particle] + diglyceride (1-16:1, 2-18:1) [lipid particle] | several | - | C5DJP9_LACTC | -
TAG lipase (1-16:1, 2-18:1, 3-16:0), lipid particle (No3) | 0.00015579 prot_C5DDA2 [cytoplasm] + pmet_r_3284 [lipid particle] => H+ [lipid particle] + palmitate [lipid particle] + diglyceride (1-16:1, 2-18:1) [lipid particle] | several | - | C5DDA2_LACTC | -
diacylglycerol acyltransferase (1-18:0, 2-16:1, 3-16:0), lipid particle | palmitoyl-CoA + diglyceride (1-18:0, 2-16:1) => CoA + triglyceride (1-18:0, 2-16:1, 3-16:0) | lipid particle | 2.3.1.20, 2.3.1.22 | C5DF03_LACTC | -
TAG lipase (1-18:0, 2-16:1, 3-16:0), lipid particle (arm) | triglyceride (1-18:0, 2-16:1, 3-16:0) + H2O => pmet_r_3272 | lipid particle | - | C5DIF8_LACTC or C5DJP9_LACTC or C5DDA2_LACTC | -
TAG lipase (1-18:0, 2-16:1, 3-16:0), lipid particle (No1) | 0.00015579 prot_C5DIF8 [cytoplasm] + pmet_r_3272 [lipid particle] => H+ [lipid particle] + palmitate [lipid particle] + diglyceride (1-18:0, 2-16:1) [lipid particle] | several | - | C5DIF8_LACTC | -
diacylglycerol acyltransferase (1-18:0, 2-16:1, 3-16:1), lipid particle | palmitoleoyl-CoA(4-) + diglyceride (1-18:0, 2-16:1) => CoA + triglyceride (1-18:0, 2-16:1, 3-16:1) | lipid particle | 2.3.1.20, 2.3.1.22 | C5DF03_LACTC | -
TAG lipase (1-18:0, 2-16:1, 3-16:1), lipid particle (arm) | triglyceride (1-18:0, 2-16:1, 3-16:1) + H2O => pmet_r_3273 | lipid particle | - | C5DIF8_LACTC or C5DJP9_LACTC or C5DDA2_LACTC | -
TAG lipase (1-18:0, 2-16:1, 3-16:1), lipid particle (No1) | 0.00015579 prot_C5DIF8 [cytoplasm] + pmet_r_3273 [lipid particle] => H+ [lipid particle] + palmitoleate [lipid particle] + diglyceride (1-18:0, 2-16:1) [lipid particle] | several | - | C5DIF8_LACTC | -
diacylglycerol acyltransferase (1-18:0, 2-16:1, 3-18:0), lipid particle | stearoyl-CoA + diglyceride (1-18:0, 2-16:1) => CoA + triglyceride (1-18:0, 2-16:1, 3-18:0) | lipid particle | 2.3.1.20, 2.3.1.22 | C5DF03_LACTC | -
TAG lipase (1-18:0, 2-16:1, 3-18:0), lipid particle (arm) | triglyceride (1-18:0, 2-16:1, 3-18:0) + H2O => pmet_r_3274 | lipid particle | - | C5DIF8_LACTC or C5DJP9_LACTC or C5DDA2_LACTC | -
TAG lipase (1-18:0, 2-16:1, 3-18:0), lipid particle (No1) | 0.00015579 prot_C5DIF8 [cytoplasm] + pmet_r_3274 [lipid particle] => H+ [lipid particle] + stearate [lipid particle] + diglyceride (1-18:0, 2-16:1) [lipid particle] | several | - | C5DIF8_LACTC | -
diacylglycerol acyltransferase (1-18:0, 2-16:1, 3-18:1), lipid particle | oleoyl-CoA + diglyceride (1-18:0, 2-16:1) => CoA + triglyceride (1-18:0, 2-16:1, 3-18:1) | lipid particle | 2.3.1.20, 2.3.1.22 | C5DF03_LACTC | -
TAG lipase (1-18:0, 2-16:1, 3-18:1), lipid particle (arm) | triglyceride (1-18:0, 2-16:1, 3-18:1) + H2O => pmet_r_3275 | lipid particle | - | C5DIF8_LACTC or C5DJP9_LACTC or C5DDA2_LACTC | -
TAG lipase (1-18:0, 2-16:1, 3-18:1), lipid particle (No1) | 0.00015579 prot_C5DIF8 [cytoplasm] + pmet_r_3275 [lipid particle] => H+ [lipid particle] + oleate [lipid particle] + diglyceride (1-18:0, 2-16:1) [lipid particle] | several | - | C5DIF8_LACTC | -
DAG lipase (1-18:0, 2-16:1), lipid particle | diglyceride (1-18:0, 2-16:1) + H2O => H+ + palmitoleate + 1-monoglyceride (18:0) | lipid particle | 3.1.1.3 | C5DDA2_LACTC | -
MAG lipase (1-18:0), lipid particle | H2O + 1-monoglyceride (18:0) => H+ + stearate + glycerol | lipid particle | 3.1.1.23 | C5DGJ2_LACTC | -
TAG lipase (1-18:0, 2-16:1, 3-18:1), lipid particle (No2) | 0.00015579 prot_C5DJP9 [cytoplasm] + pmet_r_3275 [lipid particle] => H+ [lipid particle] + oleate [lipid particle] + diglyceride (1-18:0, 2-16:1) [lipid particle] | several | - | C5DJP9_LACTC | -
TAG lipase (1-18:0, 2-16:1, 3-18:1), lipid particle (No3) | 0.00015579 prot_C5DDA2 [cytoplasm] + pmet_r_3275 [lipid particle] => H+ [lipid particle] + oleate [lipid particle] + diglyceride (1-18:0, 2-16:1) [lipid particle] | several | - | C5DDA2_LACTC | -
TAG lipase (1-18:0, 2-16:1, 3-18:0), lipid particle (No2) | 0.00015579 prot_C5DJP9 [cytoplasm] + pmet_r_3274 [lipid particle] => H+ [lipid particle] + stearate [lipid particle] + diglyceride (1-18:0, 2-16:1) [lipid particle] | several | - | C5DJP9_LACTC | -
TAG lipase (1-18:0, 2-16:1, 3-18:0), lipid particle (No3) | 0.00015579 prot_C5DDA2 [cytoplasm] + pmet_r_3274 [lipid particle] => H+ [lipid particle] + stearate [lipid particle] + diglyceride (1-18:0, 2-16:1) [lipid particle] | several | - | C5DDA2_LACTC | -
TAG lipase (1-18:0, 2-16:1, 3-16:1), lipid particle (No2) | 0.00015579 prot_C5DJP9 [cytoplasm] + pmet_r_3273 [lipid particle] => H+ [lipid particle] + palmitoleate [lipid particle] + diglyceride (1-18:0, 2-16:1) [lipid particle] | several | - | C5DJP9_LACTC | -
TAG lipase (1-18:0, 2-16:1, 3-16:1), lipid particle (No3) | 0.00015579 prot_C5DDA2 [cytoplasm] + pmet_r_3273 [lipid particle] => H+ [lipid particle] + palmitoleate [lipid particle] + diglyceride (1-18:0, 2-16:1) [lipid particle] | several | - | C5DDA2_LACTC | -
TAG lipase (1-18:0, 2-16:1, 3-16:0), lipid particle (No2) | 0.00015579 prot_C5DJP9 [cytoplasm] + pmet_r_3272 [lipid particle] => H+ [lipid particle] + palmitate [lipid particle] + diglyceride (1-18:0, 2-16:1) [lipid particle] | several | - | C5DJP9_LACTC | -
TAG lipase (1-18:0, 2-16:1, 3-16:0), lipid particle (No3) | 0.00015579 prot_C5DDA2 [cytoplasm] + pmet_r_3272 [lipid particle] => H+ [lipid particle] + palmitate [lipid particle] + diglyceride (1-18:0, 2-16:1) [lipid particle] | several | - | C5DDA2_LACTC | -
diacylglycerol acyltransferase (1-18:0, 2-18:1, 3-16:0), lipid particle | palmitoyl-CoA + diglyceride (1-18:0, 2-18:1) => CoA + triglyceride (1-18:0, 2-18:1, 3-16:0) | lipid particle | 2.3.1.20, 2.3.1.22 | C5DF03_LACTC | -
TAG lipase (1-18:0, 2-18:1, 3-16:0), lipid particle (arm) | triglyceride (1-18:0, 2-18:1, 3-16:0) + H2O => pmet_r_3288 | lipid particle | - | C5DIF8_LACTC or C5DJP9_LACTC or C5DDA2_LACTC | -
TAG lipase (1-18:0, 2-18:1, 3-16:0), lipid particle (No1) | 0.00015579 prot_C5DIF8 [cytoplasm] + pmet_r_3288 [lipid particle] => H+ [lipid particle] + palmitate [lipid particle] + diglyceride (1-18:0, 2-18:1) [lipid particle] | several | - | C5DIF8_LACTC | -
diacylglycerol acyltransferase (1-18:0, 2-18:1, 3-16:1), lipid particle | palmitoleoyl-CoA(4-) + diglyceride (1-18:0, 2-18:1) => CoA + triglyceride (1-18:0, 2-18:1, 3-16:1) | lipid particle | 2.3.1.20, 2.3.1.22 | C5DF03_LACTC | -
TAG lipase (1-18:0, 2-18:1, 3-16:1), lipid particle (arm) | triglyceride (1-18:0, 2-18:1, 3-16:1) + H2O => pmet_r_3289 | lipid particle | - | C5DIF8_LACTC or C5DJP9_LACTC or C5DDA2_LACTC | -
TAG lipase (1-18:0, 2-18:1, 3-16:1), lipid particle (No1) | 0.00015579 prot_C5DIF8 [cytoplasm] + pmet_r_3289 [lipid particle] => H+ [lipid particle] + palmitoleate [lipid particle] + diglyceride (1-18:0, 2-18:1) [lipid particle] | several | - | C5DIF8_LACTC | -
diacylglycerol acyltransferase (1-18:0, 2-18:1, 3-18:0), lipid particle | stearoyl-CoA + diglyceride (1-18:0, 2-18:1) => CoA + triglyceride (1-18:0, 2-18:1, 3-18:0) | lipid particle | 2.3.1.20, 2.3.1.22 | C5DF03_LACTC | -
TAG lipase (1-18:0, 2-18:1, 3-18:0), lipid particle (arm) | triglyceride (1-18:0, 2-18:1, 3-18:0) + H2O => pmet_r_3290 | lipid particle | - | C5DIF8_LACTC or C5DJP9_LACTC or C5DDA2_LACTC | -
TAG lipase (1-18:0, 2-18:1, 3-18:0), lipid particle (No1) | 0.00015579 prot_C5DIF8 [cytoplasm] + pmet_r_3290 [lipid particle] => H+ [lipid particle] + stearate [lipid particle] + diglyceride (1-18:0, 2-18:1) [lipid particle] | several | - | C5DIF8_LACTC | -
diacylglycerol acyltransferase (1-18:0, 2-18:1, 3-18:1), lipid particle | oleoyl-CoA + diglyceride (1-18:0, 2-18:1) => CoA + triglyceride (1-18:0, 2-18:1, 3-18:1) | lipid particle | 2.3.1.20, 2.3.1.22 | C5DF03_LACTC | -
TAG lipase (1-18:0, 2-18:1, 3-18:1), lipid particle (arm) | triglyceride (1-18:0, 2-18:1, 3-18:1) + H2O => pmet_r_3291 | lipid particle | - | C5DIF8_LACTC or C5DJP9_LACTC or C5DDA2_LACTC | -
TAG lipase (1-18:0, 2-18:1, 3-18:1), lipid particle (No1) | 0.00015579 prot_C5DIF8 [cytoplasm] + pmet_r_3291 [lipid particle] => H+ [lipid particle] + oleate [lipid particle] + diglyceride (1-18:0, 2-18:1) [lipid particle] | several | - | C5DIF8_LACTC | -
DAG lipase (1-18:0, 2-18:1), lipid particle | diglyceride (1-18:0, 2-18:1) + H2O => H+ + oleate + 1-monoglyceride (18:0) | lipid particle | 3.1.1.3 | C5DDA2_LACTC | -
TAG lipase (1-18:0, 2-18:1, 3-18:1), lipid particle (No2) | 0.00015579 prot_C5DJP9 [cytoplasm] + pmet_r_3291 [lipid particle] => H+ [lipid particle] + oleate [lipid particle] + diglyceride (1-18:0, 2-18:1) [lipid particle] | several | - | C5DJP9_LACTC | -
TAG lipase (1-18:0, 2-18:1, 3-18:1), lipid particle (No3) | 0.00015579 prot_C5DDA2 [cytoplasm] + pmet_r_3291 [lipid particle] => H+ [lipid particle] + oleate [lipid particle] + diglyceride (1-18:0, 2-18:1) [lipid particle] | several | - | C5DDA2_LACTC | -
TAG lipase (1-18:0, 2-18:1, 3-18:0), lipid particle (No2) | 0.00015579 prot_C5DJP9 [cytoplasm] + pmet_r_3290 [lipid particle] => H+ [lipid particle] + stearate [lipid particle] + diglyceride (1-18:0, 2-18:1) [lipid particle] | several | - | C5DJP9_LACTC | -
TAG lipase (1-18:0, 2-18:1, 3-18:0), lipid particle (No3) | 0.00015579 prot_C5DDA2 [cytoplasm] + pmet_r_3290 [lipid particle] => H+ [lipid particle] + stearate [lipid particle] + diglyceride (1-18:0, 2-18:1) [lipid particle] | several | - | C5DDA2_LACTC | -
TAG lipase (1-18:0, 2-18:1, 3-16:1), lipid particle (No2) | 0.00015579 prot_C5DJP9 [cytoplasm] + pmet_r_3289 [lipid particle] => H+ [lipid particle] + palmitoleate [lipid particle] + diglyceride (1-18:0, 2-18:1) [lipid particle] | several | - | C5DJP9_LACTC | -
TAG lipase (1-18:0, 2-18:1, 3-16:1), lipid particle (No3) | 0.00015579 prot_C5DDA2 [cytoplasm] + pmet_r_3289 [lipid particle] => H+ [lipid particle] + palmitoleate [lipid particle] + diglyceride (1-18:0, 2-18:1) [lipid particle] | several | - | C5DDA2_LACTC | -
TAG lipase (1-18:0, 2-18:1, 3-16:0), lipid particle (No2) | 0.00015579 prot_C5DJP9 [cytoplasm] + pmet_r_3288 [lipid particle] => H+ [lipid particle] + palmitate [lipid particle] + diglyceride (1-18:0, 2-18:1) [lipid particle] | several | - | C5DJP9_LACTC | -
TAG lipase (1-18:0, 2-18:1, 3-16:0), lipid particle (No3) | 0.00015579 prot_C5DDA2 [cytoplasm] + pmet_r_3288 [lipid particle] => H+ [lipid particle] + palmitate [lipid particle] + diglyceride (1-18:0, 2-18:1) [lipid particle] | several | - | C5DDA2_LACTC | -
diacylglycerol acyltransferase (1-18:1, 2-16:1, 3-16:0), lipid particle | palmitoyl-CoA + diglyceride (1-18:1, 2-16:1) => CoA + triglyceride (1-18:1, 2-16:1, 3-16:0) | lipid particle | 2.3.1.20, 2.3.1.22 | C5DF03_LACTC | -
TAG lipase (1-18:1, 2-16:1, 3-16:0), lipid particle (arm) | triglyceride (1-18:1, 2-16:1, 3-16:0) + H2O => pmet_r_3276 | lipid particle | - | C5DIF8_LACTC or C5DJP9_LACTC or C5DDA2_LACTC | -
TAG lipase (1-18:1, 2-16:1, 3-16:0), lipid particle (No1) | 0.00015579 prot_C5DIF8 [cytoplasm] + pmet_r_3276 [lipid particle] => H+ [lipid particle] + palmitate [lipid particle] + diglyceride (1-18:1, 2-16:1) [lipid particle] | several | - | C5DIF8_LACTC | -
diacylglycerol acyltransferase (1-18:1, 2-16:1, 3-16:1), lipid particle | palmitoleoyl-CoA(4-) + diglyceride (1-18:1, 2-16:1) => CoA + triglyceride (1-18:1, 2-16:1, 3-16:1) | lipid particle | 2.3.1.20, 2.3.1.22 | C5DF03_LACTC | -
TAG lipase (1-18:1, 2-16:1, 3-16:1), lipid particle (arm) | triglyceride (1-18:1, 2-16:1, 3-16:1) + H2O => pmet_r_3277 | lipid particle | - | C5DIF8_LACTC or C5DJP9_LACTC or C5DDA2_LACTC | -
TAG lipase (1-18:1, 2-16:1, 3-16:1), lipid particle (No1) | 0.00015579 prot_C5DIF8 [cytoplasm] + pmet_r_3277 [lipid particle] => H+ [lipid particle] + palmitoleate [lipid particle] + diglyceride (1-18:1, 2-16:1) [lipid particle] | several | - | C5DIF8_LACTC | -
diacylglycerol acyltransferase (1-18:1, 2-16:1, 3-18:0), lipid particle | stearoyl-CoA + diglyceride (1-18:1, 2-16:1) => CoA + triglyceride (1-18:1, 2-16:1, 3-18:0) | lipid particle | 2.3.1.20, 2.3.1.22 | C5DF03_LACTC | -
TAG lipase (1-18:1, 2-16:1, 3-18:0), lipid particle (arm) | triglyceride (1-18:1, 2-16:1, 3-18:0) + H2O => pmet_r_3278 | lipid particle | - | C5DIF8_LACTC or C5DJP9_LACTC or C5DDA2_LACTC | -
TAG lipase (1-18:1, 2-16:1, 3-18:0), lipid particle (No1) | 0.00015579 prot_C5DIF8 [cytoplasm] + pmet_r_3278 [lipid particle] => H+ [lipid particle] + stearate [lipid particle] + diglyceride (1-18:1, 2-16:1) [lipid particle] | several | - | C5DIF8_LACTC | -
diacylglycerol acyltransferase (1-18:1, 2-16:1, 3-18:1), lipid particle | oleoyl-CoA + diglyceride (1-18:1, 2-16:1) => CoA + triglyceride (1-18:1, 2-16:1, 3-18:1) | lipid particle | 2.3.1.20, 2.3.1.22 | C5DF03_LACTC | -
TAG lipase (1-18:1, 2-16:1, 3-18:1), lipid particle (arm) | triglyceride (1-18:1, 2-16:1, 3-18:1) + H2O => pmet_r_3279 | lipid particle | - | C5DIF8_LACTC or C5DJP9_LACTC or C5DDA2_LACTC | -
TAG lipase (1-18:1, 2-16:1, 3-18:1), lipid particle (No1) | 0.00015579 prot_C5DIF8 [cytoplasm] + pmet_r_3279 [lipid particle] => H+ [lipid particle] + oleate [lipid particle] + diglyceride (1-18:1, 2-16:1) [lipid particle] | several | - | C5DIF8_LACTC | -
DAG lipase (1-18:1, 2-16:1), lipid particle | diglyceride (1-18:1, 2-16:1) + H2O => H+ + palmitoleate + 1-monoglyceride (18:1) | lipid particle | 3.1.1.3 | C5DDA2_LACTC | -
MAG lipase (1-18:1), lipid particle | H2O + 1-monoglyceride (18:1) => H+ + oleate + glycerol | lipid particle | 3.1.1.23 | C5DGJ2_LACTC | -
TAG lipase (1-18:1, 2-16:1, 3-18:1), lipid particle (No2) | 0.00015579 prot_C5DJP9 [cytoplasm] + pmet_r_3279 [lipid particle] => H+ [lipid particle] + oleate [lipid particle] + diglyceride (1-18:1, 2-16:1) [lipid particle] | several | - | C5DJP9_LACTC | -
TAG lipase (1-18:1, 2-16:1, 3-18:1), lipid particle (No3) | 0.00015579 prot_C5DDA2 [cytoplasm] + pmet_r_3279 [lipid particle] => H+ [lipid particle] + oleate [lipid particle] + diglyceride (1-18:1, 2-16:1) [lipid particle] | several | - | C5DDA2_LACTC | -
TAG lipase (1-18:1, 2-16:1, 3-18:0), lipid particle (No2) | 0.00015579 prot_C5DJP9 [cytoplasm] + pmet_r_3278 [lipid particle] => H+ [lipid particle] + stearate [lipid particle] + diglyceride (1-18:1, 2-16:1) [lipid particle] | several | - | C5DJP9_LACTC | -
TAG lipase (1-18:1, 2-16:1, 3-18:0), lipid particle (No3) | 0.00015579 prot_C5DDA2 [cytoplasm] + pmet_r_3278 [lipid particle] => H+ [lipid particle] + stearate [lipid particle] + diglyceride (1-18:1, 2-16:1) [lipid particle] | several | - | C5DDA2_LACTC | -
TAG lipase (1-18:1, 2-16:1, 3-16:1), lipid particle (No2) | 0.00015579 prot_C5DJP9 [cytoplasm] + pmet_r_3277 [lipid particle] => H+ [lipid particle] + palmitoleate [lipid particle] + diglyceride (1-18:1, 2-16:1) [lipid particle] | several | - | C5DJP9_LACTC | -
TAG lipase (1-18:1, 2-16:1, 3-16:1), lipid particle (No3) | 0.00015579 prot_C5DDA2 [cytoplasm] + pmet_r_3277 [lipid particle] => H+ [lipid particle] + palmitoleate [lipid particle] + diglyceride (1-18:1, 2-16:1) [lipid particle] | several | - | C5DDA2_LACTC | -
TAG lipase (1-18:1, 2-16:1, 3-16:0), lipid particle (No2) | 0.00015579 prot_C5DJP9 [cytoplasm] + pmet_r_3276 [lipid particle] => H+ [lipid particle] + palmitate [lipid particle] + diglyceride (1-18:1, 2-16:1) [lipid particle] | several | - | C5DJP9_LACTC | -
TAG lipase (1-18:1, 2-16:1, 3-16:0), lipid particle (No3) | 0.00015579 prot_C5DDA2 [cytoplasm] + pmet_r_3276 [lipid particle] => H+ [lipid particle] + palmitate [lipid particle] + diglyceride (1-18:1, 2-16:1) [lipid particle] | several | - | C5DDA2_LACTC | -
diacylglycerol acyltransferase (1-18:1, 2-18:1, 3-16:0), lipid particle | palmitoyl-CoA + diglyceride (1-18:1, 2-18:1) => CoA + triglyceride (1-18:1, 2-18:1, 3-16:0) | lipid particle | 2.3.1.20, 2.3.1.22 | C5DF03_LACTC | -
TAG lipase (1-18:1, 2-18:1, 3-16:0), lipid particle (arm) | triglyceride (1-18:1, 2-18:1, 3-16:0) + H2O => pmet_r_3292 | lipid particle | - | C5DIF8_LACTC or C5DJP9_LACTC or C5DDA2_LACTC | -
TAG lipase (1-18:1, 2-18:1, 3-16:0), lipid particle (No1) | 0.00015579 prot_C5DIF8 [cytoplasm] + pmet_r_3292 [lipid particle] => H+ [lipid particle] + palmitate [lipid particle] + diglyceride (1-18:1, 2-18:1) [lipid particle] | several | - | C5DIF8_LACTC | -
diacylglycerol acyltransferase (1-18:1, 2-18:1, 3-16:1), lipid particle | palmitoleoyl-CoA(4-) + diglyceride (1-18:1, 2-18:1) => CoA + triglyceride (1-18:1, 2-18:1, 3-16:1) | lipid particle | 2.3.1.20, 2.3.1.22 | C5DF03_LACTC | -
TAG lipase (1-18:1, 2-18:1, 3-16:1), lipid particle (arm) | triglyceride (1-18:1, 2-18:1, 3-16:1) + H2O => pmet_r_3293 | lipid particle | - | C5DIF8_LACTC or C5DJP9_LACTC or C5DDA2_LACTC | -
TAG lipase (1-18:1, 2-18:1, 3-16:1), lipid particle (No1) | 0.00015579 prot_C5DIF8 [cytoplasm] + pmet_r_3293 [lipid particle] => H+ [lipid particle] + palmitoleate [lipid particle] + diglyceride (1-18:1, 2-18:1) [lipid particle] | several | - | C5DIF8_LACTC | -
diacylglycerol acyltransferase (1-18:1, 2-18:1, 3-18:0), lipid particle | stearoyl-CoA + diglyceride (1-18:1, 2-18:1) => CoA + triglyceride (1-18:1, 2-18:1, 3-18:0) | lipid particle | 2.3.1.20, 2.3.1.22 | C5DF03_LACTC | -
TAG lipase (1-18:1, 2-18:1, 3-18:0), lipid particle (arm) | triglyceride (1-18:1, 2-18:1, 3-18:0) + H2O => pmet_r_3294 | lipid particle | - | C5DIF8_LACTC or C5DJP9_LACTC or C5DDA2_LACTC | -
TAG lipase (1-18:1, 2-18:1, 3-18:0), lipid particle (No1) | 0.00015579 prot_C5DIF8 [cytoplasm] + pmet_r_3294 [lipid particle] => H+ [lipid particle] + stearate [lipid particle] + diglyceride (1-18:1, 2-18:1) [lipid particle] | several | - | C5DIF8_LACTC | -
diacylglycerol acyltransferase (1-18:1, 2-18:1, 3-18:1), lipid particle | oleoyl-CoA + diglyceride (1-18:1, 2-18:1) => CoA + triglyceride (1-18:1, 2-18:1, 3-18:1) | lipid particle | 2.3.1.20, 2.3.1.22 | C5DF03_LACTC | -
TAG lipase (1-18:1, 2-18:1, 3-18:1), lipid particle (arm) | triglyceride (1-18:1, 2-18:1, 3-18:1) + H2O => pmet_r_3295 | lipid particle | - | C5DIF8_LACTC or C5DJP9_LACTC or C5DDA2_LACTC | -
TAG lipase (1-18:1, 2-18:1, 3-18:1), lipid particle (No1) | 0.00015579 prot_C5DIF8 [cytoplasm] + pmet_r_3295 [lipid particle] => H+ [lipid particle] + oleate [lipid particle] + diglyceride (1-18:1, 2-18:1) [lipid particle] | several | - | C5DIF8_LACTC | -
DAG lipase (1-18:1, 2-18:1), lipid particle | diglyceride (1-18:1, 2-18:1) + H2O => H+ + oleate + 1-monoglyceride (18:1) | lipid particle | 3.1.1.3 | C5DDA2_LACTC | -
TAG lipase (1-18:1, 2-18:1, 3-18:1), lipid particle (No2) | 0.00015579 prot_C5DJP9 [cytoplasm] + pmet_r_3295 [lipid particle] => H+ [lipid particle] + oleate [lipid particle] + diglyceride (1-18:1, 2-18:1) [lipid particle] | several | - | C5DJP9_LACTC | -
TAG lipase (1-18:1, 2-18:1, 3-18:1), lipid particle (No3) | 0.00015579 prot_C5DDA2 [cytoplasm] + pmet_r_3295 [lipid particle] => H+ [lipid particle] + oleate [lipid particle] + diglyceride (1-18:1, 2-18:1) [lipid particle] | several | - | C5DDA2_LACTC | -
TAG lipase (1-18:1, 2-18:1, 3-18:0), lipid particle (No2) | 0.00015579 prot_C5DJP9 [cytoplasm] + pmet_r_3294 [lipid particle] => H+ [lipid particle] + stearate [lipid particle] + diglyceride (1-18:1, 2-18:1) [lipid particle] | several | - | C5DJP9_LACTC | -
TAG lipase (1-18:1, 2-18:1, 3-18:0), lipid particle (No3) | 0.00015579 prot_C5DDA2 [cytoplasm] + pmet_r_3294 [lipid particle] => H+ [lipid particle] + stearate [lipid particle] + diglyceride (1-18:1, 2-18:1) [lipid particle] | several | - | C5DDA2_LACTC | -
TAG lipase (1-18:1, 2-18:1, 3-16:1), lipid particle (No2) | 0.00015579 prot_C5DJP9 [cytoplasm] + pmet_r_3293 [lipid particle] => H+ [lipid particle] + palmitoleate [lipid particle] + diglyceride (1-18:1, 2-18:1) [lipid particle] | several | - | C5DJP9_LACTC | -
TAG lipase (1-18:1, 2-18:1, 3-16:1), lipid particle (No3) | 0.00015579 prot_C5DDA2 [cytoplasm] + pmet_r_3293 [lipid particle] => H+ [lipid particle] + palmitoleate [lipid particle] + diglyceride (1-18:1, 2-18:1) [lipid particle] | several | - | C5DDA2_LACTC | -
TAG lipase (1-18:1, 2-18:1, 3-16:0), lipid particle (No2) | 0.00015579 prot_C5DJP9 [cytoplasm] + pmet_r_3292 [lipid particle] => H+ [lipid particle] + palmitate [lipid particle] + diglyceride (1-18:1, 2-18:1) [lipid particle] | several | - | C5DJP9_LACTC | -
TAG lipase (1-18:1, 2-18:1, 3-16:0), lipid particle (No3) | 0.00015579 prot_C5DDA2 [cytoplasm] + pmet_r_3292 [lipid particle] => H+ [lipid particle] + palmitate [lipid particle] + diglyceride (1-18:1, 2-18:1) [lipid particle] | several | - | C5DDA2_LACTC | -